Organism: Homo sapiens

Components:
- NKAPL (NKAP-like protein, UniProt Q5M9Q1)
- NKAP (NF-kappa-B-activating protein, UniProt Q8N5F7)
- MYEF2 (Myelin expression factor 2, UniProt Q9P2K5)

hu.MAP: huMAP3_03111.1
Evidence: machine learning method evidence used in automatic assertion (ECO:0008004)

Complex: Predicted complex MYEF2-NKAP-NKAPL
Complex Portal accession: CPX-13359